ATP11A: predicted functional interactions
Reactome functional interaction network. Organism: Homo sapiens.

- ATP11A has a predicted functional interaction (classifier score) with ATP11B (0.92), ATP11C (0.93), ATP8B2 (0.90), ATP8B3 (0.92), ATP8B4 (0.91), ATP9A (0.92), ATP9B (0.92), TMEM30A (0.89).